# Protein translocation > mitochondrion

Organism: Arabidopsis thaliana
Source: MapMan bin assignment (PLAZA 5.0)

Protein translocation > mitochondrion > outer mitochondrion membrane TOM translocation system (13):
- AT1G50400 (Eukaryotic porin family protein)
- AT5G41685 (Mitochondrial outer membrane translocase complex, subunit Tom7)
- TOC64-V (translocon at the outer membrane of chloroplasts 64-V)
- TOM20-1 (translocase outer membrane 20-1)
- TOM20-2 (translocase outer membrane 20-2)
- TOM20-3 (translocase of outer membrane 20 kDa subunit 3)
- TOM20-4 (translocase of outer membrane 20-4)
- TOM22-I (translocase of outer membrane 22-I)
- TOM22-V (translocase of outer membrane 22-V)
- TOM40 (translocase of the outer mitochondrial membrane 40)
- TOM5 (mitochondrial import receptor subunit TOM5-like protein)
- TOM6 (translocase of the outer mitochondrial membrane 6)
- TOM7-2 (translocase of outer membrane 7 kDa subunit 2)

Protein translocation > mitochondrion > outer mitochondrion membrane SAM insertion system (3):
- AT5G05520 (Outer membrane OMP85 family protein)
- AT3G11070 (Outer membrane OMP85 family protein)
- AT2G19080 (metaxin-like protein)

Protein translocation > mitochondrion > inner mitochondrion membrane TIM translocation system (16):
OEP16-3, AT2G35795, TIM17-2, TIM23-3, TXR1, TIM44-2, TIM17-1, TIM44-1, AT3G09700, TIM23-1, SD3, TIM17-3, TIM50, AT5G03030, TIM23-2, AT5G61880

Protein translocation > mitochondrion > inner mitochondrion membrane TIM22 insertion system (6):
AT1G18320 MEE67 TIM10 TIM13 TIM8 TIM9

Protein translocation > mitochondrion > inner mitochondrion membrane presequence-dependent insertion system (2):
- OXA1L (inner membrane protein OXA1-like protein)
- OXA1 (inner membrane OXA1-like protein)

Identifier: 23.2
Parent bin: Protein translocation
Child terms with annotated genes: Protein translocation > mitochondrion > outer mitochondrion membrane TOM translocation system (13); Protein translocation > mitochondrion > outer mitochondrion membrane SAM insertion system (3); Protein translocation > mitochondrion > inner mitochondrion membrane TIM translocation system (16); Protein translocation > mitochondrion > inner mitochondrion membrane TIM22 insertion system (6); Protein translocation > mitochondrion > inner mitochondrion membrane presequence-dependent insertion system (2)
